One subsystem of AGORA2 Campylobacter sp 10 1 50, a genome-scale metabolic model of Campylobacter sp 10 1 50, version 2.01: 12 reactions.

- 4-hydroxybenzoate + all-trans-Octaprenyl diphosphate → 3-Octaprenyl-4-hydroxybenzoate + Diphosphate in the cytosol. Hydroxybenzoate octaprenyltransferase (EC 2.5.1.39), no gene assigned.
- 3-Octaprenyl-4-hydroxybenzoate + proton → 2-Octaprenylphenol + Carbon dioxide in the cytosol. Octaprenyl-hydroxybenzoate decarboxylase (EC 4.1.1.-), no gene assigned.
- 2-Octaprenylphenol + 2 ATP + 3 Water + Nicotinamide adenine dinucleotide → 2-Octaprenyl-6-hydroxyphenol + 2 ADP + 3 proton + Nicotinamide adenine dinucleotide - reduced + 2 hydrogenphosphate in the cytosol. 2-Octaprenylphenol hydroxylase (anaerobic), no gene assigned.
- 2-Octaprenyl-6-hydroxyphenol + S-Adenosyl-L-methionine → 2-Octaprenyl-6-methoxyphenol + S-Adenosyl-L-homocysteine + proton in the cytosol. 2-octaprenyl-6-hydroxyphenol methylase (EC 2.1.1.222, 2.1.1.64), no gene assigned.
- 2-Octaprenyl-6-methoxyphenol + 2 ATP + 3 Water + Nicotinamide adenine dinucleotide → 2-Octaprenyl-6-methoxy-1,4-benzoquinol + 2 ADP + 3 proton + Nicotinamide adenine dinucleotide - reduced + 2 hydrogenphosphate in the cytosol. 2-octaprenyl-6-methoxyphenol hydroxylase (anaerobic) (EC 1.14.13.-), no gene assigned.
- 2-Octaprenyl-6-methoxy-1,4-benzoquinol + S-Adenosyl-L-methionine → 2-Octaprenyl-3-methyl-6-methoxy- 1,4-benzoquinol + S-Adenosyl-L-homocysteine + proton in the cytosol. 2-Octaprenyl-6-methoxy-benzoquinol methylase (EC 2.1.1.201), no gene assigned.
- 2-Octaprenyl-3-methyl-6-methoxy- 1,4-benzoquinol + 2 ATP + 3 Water + Nicotinamide adenine dinucleotide → 2-Octaprenyl-3-methyl-5-hydroxy-6-methoxy-1,4-benzoquinol + 2 ADP + 3 proton + Nicotinamide adenine dinucleotide - reduced + 2 hydrogenphosphate in the cytosol. 2-Octaprenyl-3-methyl-6-methoxy-1,4-benzoquinol hydroxylase (anaerobic) (EC 1.14.13.-), no gene assigned.
- 2-Octaprenyl-3-methyl-5-hydroxy-6-methoxy-1,4-benzoquinol + S-Adenosyl-L-methionine → S-Adenosyl-L-homocysteine + proton + Ubiquinol-8 in the cytosol. 3-Dimethylubiquinonol 3-methyltransferase (EC 2.1.1.64), no gene assigned.
- S-Adenosyl-L-homocysteine + proton + Menaquinone 7 → 2-Demethylmenaquinone 7 + S-Adenosyl-L-methionine in the cytosol. S-adenosylmethione:2-demthylmenaquinone methyltransferase (menaquinone 7), reversed (EC 2.1.1.163), no gene assigned.
- 2-Demethylmenaquinone 7 + Carbon dioxide + Nicotinamide adenine dinucleotide - reduced + Diphosphate → 1,4-Dihydroxy-2-naphthoate + all-trans-Heptaprenyl diphosphate + Nicotinamide adenine dinucleotide in the cytosol. 1,4-dihydroxy-2-naphthoate polyprenyltransferase (EC 2.5.1.74), no gene assigned.
- 1,4-Dihydroxy-2-naphthoate + proton + all-trans-Octaprenyl diphosphate → 2-Demethylmenaquinol 8 + Carbon dioxide + Diphosphate in the cytosol. 1,4-dihydroxy-2-naphthoate octaprenyltransferase (EC 2.5.1.74), no gene assigned.
- 2-Demethylmenaquinol 8 + S-Adenosyl-L-methionine → S-Adenosyl-L-homocysteine + proton + Menaquinol 8 in the cytosol. S-adenosylmethione:2-demthylmenaquinole methyltransferase (menaquinone 8) (EC 2.1.1.163), no gene assigned.

Subsystem: Ubiquinone and other terpenoid-quinone biosynthesis